One subsystem of Mycolicibacterium sp. 46.1-1 (Dengtongchu/Genome-metabolic-model), a genome-scale metabolic model of Mycolicibacterium sp.: 7 reactions and 7 genes.
The model file names no subsystems; reactions are grouped by the subsystem or pathway that their identifiers have in BiGG, VMH, KEGG or MetaCyc, so a group may be only a fragment of its pathway.

1. Acyl-CoA dehydrogenase (butanoyl-CoA), EC 1.3.1.44, 1.3.1.9, 1.3.99.2
   Crotonoyl-CoA + H+ + NADH -> Butanoyl-CoA + NAD+  (cytosol)
   Genes: NODE_10_length_189816_cov_58_594095_33 or NODE_17_length_120780_cov_63_441577_83 or NODE_3_length_455574_cov_64_963465_336

2. Acyl-CoA dehydrogenase (hexanoyl-CoA), EC 1.3.1.44
   H+ + Trans-Hex-2-enoyl-CoA + NADH <-> Hexanoyl-CoA (n-C6:0CoA) + NAD+  (cytosol)
   Genes: NODE_3_length_455574_cov_64_963465_336

3. Acyl-CoA dehydrogenase (octanoyl-CoA), EC 1.3.99.3
   NAD+ + Octanoyl-CoA (n-C8:0CoA) <-> H+ + NADH + Trans-Oct-2-enoyl-CoA  (cytosol)
   Genes: NODE_3_length_455574_cov_64_963465_336

4. Fatty acid  CoA ligase  tetradecanoate
   ATP + CoA + Tetradecanoate (n-C14:0) -> AMP + Diphosphate + Tetradecanoyl-CoA (n-C14:0CoA)  (cytosol)
   Genes: NODE_22_length_89610_cov_48_422786_28 or NODE_31_length_54277_cov_54_714349_2

5. Acyl-CoA dehydrogenase (tetradecanoyl-CoA), EC 1.3.99.3
   NAD+ + Tetradecanoyl-CoA (n-C14:0CoA) <-> H+ + NADH + Trans-Tetradec-2-enoyl-CoA  (cytosol)
   Genes: NODE_3_length_455574_cov_64_963465_336

6. HBCH
   (S)-3-Hydroxybutanoyl-CoA + 4 H+ -> Crotonyl-CoA + H2O  (cytosol)
   Genes: NODE_22_length_89610_cov_48_422786_11

7. R hydroxy acyl CoA thioesterase  C40
   (R)-3-Hydroxybutyryl-CoA + H2O -> (R)-3-Hydroxybutanoate + CoA + H+  (cytosol)
   Genes: NODE_15_length_137859_cov_49_333319_127

Genes: NODE_10_length_189816_cov_58_594095_33, NODE_17_length_120780_cov_63_441577_83, NODE_3_length_455574_cov_64_963465_336, NODE_22_length_89610_cov_48_422786_28, NODE_31_length_54277_cov_54_714349_2, NODE_22_length_89610_cov_48_422786_11, NODE_15_length_137859_cov_49_333319_127

Subsystem: Fatty Acid Degradation